Carbohydrate-active enzymes of one genome, by CAZy family (locus or protein name [GenBank protein]).
Glycoside Hydrolases (GH) in 54 proteins; GlycosylTransferases (GT) in 71 proteins; Carbohydrate Esterases (CE) in 7 proteins; Carbohydrate-Binding Modules (CBM) in 13 proteins

GH3
  GAS19_17740 [QGA39496.1]
  GAS19_12825 (NagZ) [QGA38409.1]
GH8
  GAS19_18775 (BcsZ) [QGA39671.1]
GH12
  GAS19_25465 [QGA40810.1]
GH13
  GAS19_27325 (TreY) [QGA41122.1]
  GAS19_27300 (TreS) [QGA41117.1]
GH15
  GAS19_04460 [QGA36997.1]
GH18
  GAS19_22325 [QGA40282.1]
GH19
  GAS19_23950 [QGA40549.1]
  GAS19_08020 [QGA37600.1]
GH23
  GAS19_19015 [QGA39711.1]
  GAS19_13850 [QGA38589.1]
  GAS19_16755 [QGA39116.1]
  GAS19_29525 [QGA41699.1]
  GAS19_22575 [QGA40322.1]
GH23+CBM50+CBM50
  GAS19_12000 [QGA38266.1]
GH28
  GAS19_23025 [QGA40395.1]
  GAS19_17600 [QGA39469.1]
  GAS19_23105 [QGA41468.1]
  GAS19_07620 [QGA37527.1]
GH31
  GAS19_21590 [QGA40154.1]
GH33
  GAS19_27105 [QGA41084.1]
GH37
  GAS19_28580 (TreA) [QGA41330.1]
GH42
  GAS19_08925 [QGA37759.1]
  GAS19_21485 [QGA41440.1]
GH53
  GAS19_21495 [QGA40137.1]
GH54+CBM42
  GAS19_24400 [QGA40625.1]
GH55
  GAS19_07440 [QGA37497.1]
GH64
  GAS19_16390 [QGA39051.1]
GH73
  GAS19_10285 [QGA37977.1]
GH77
  GAS19_27320 (MalQ) [QGA41121.1]
GH102
  GAS19_15610 [QGA38913.1]
GH103
  GAS19_13245 (MltB) [QGA38480.1]
GH104
  GAS19_04235 [QGA39274.1]
GH108
  GAS19_12310 [QGA38322.1]
GH127
  GAS19_22155 [QGA40253.1]
GH135
  GAS19_21210 [QGA41434.1]
GH166+CE21
  GAS19_25400 [QGA40799.1]
  GAS19_02780 [QGA39255.1]
GH176
  GAS19_28635 [QGA41339.1]
GHnc
  GAS19_00195 [QGA36256.1]
  GAS19_23030 [QGA41465.1]
  GAS19_22465 [QGA40307.1]
  GAS19_07955 [QGA37587.1]
  GAS19_00845 [QGA39229.1]
  GAS19_06910 (MltG) [QGA39311.1]
GHnc+GH13
  GAS19_27295 [QGA41116.1]
GT1
  GAS19_29175 [QGA41593.1]
  GAS19_22845 [QGA40366.1]
  GAS19_22300 [QGA40278.1]
GT2
  GAS19_19380 [QGA39775.1]
  GAS19_19375 [QGA39774.1]
  GAS19_22310 [QGA40279.1]
  GAS19_14105 [QGA38632.1]
  GAS19_12240 [QGA38312.1]
  GAS19_14070 [QGA38625.1]
  GAS19_27755 [QGA41188.1]
  GAS19_14110 [QGA38633.1]
  GAS19_18765 (BcsA) [QGA39669.1]
  GAS19_07560 [QGA39324.1]
  GAS19_19165 [QGA39736.1]
  GAS19_29165 [QGA41592.1]
  GAS19_30755 [QGA41850.1]
  GAS19_07075 [QGA37434.1]
  GAS19_07590 [QGA37521.1]
  GAS19_14150 [QGA38641.1]
  GAS19_04535 [QGA37009.1]
GT2+GT2
  GAS19_14145 [QGA38640.1]
GT4
  GAS19_12710 [QGA38392.1]
  GAS19_14075 [QGA38626.1]
  GAS19_04715 [QGA37042.1]
  GAS19_27740 [QGA41185.1]
  GAS19_02755 [QGA36702.1]
  GAS19_25370 [QGA40793.1]
  GAS19_14550 [QGA39409.1]
  GAS19_14120 [QGA38635.1]
  GAS19_14520 [QGA38710.1]
  GAS19_00670 [QGA36339.1]
  GAS19_27735 [QGA41184.1]
  GAS19_07550 [QGA37515.1]
  GAS19_06950 [QGA37411.1]
  GAS19_14515 [QGA38709.1]
GT4+GT2+GT4
  GAS19_14535 [QGA38713.1]
GT4+GT4
  GAS19_23775 [QGA41479.1]
GT5
  GAS19_08400 (GlgA) [QGA37665.1]
GT9
  GAS19_07570 [QGA37518.1]
  GAS19_04520 [QGA37006.1]
  GAS19_14055 (WaaC) [QGA38622.1]
  GAS19_11210 [QGA38129.1]
  GAS19_07555 [QGA37516.1]
  GAS19_02980 (WaaF) [QGA36740.1]
GT19
  GAS19_06425 (LpxB) [QGA37327.1]
GT20
  GAS19_28240 (OtsA) [QGA41276.1]
  GAS19_04030 (OtsA) [QGA36932.1]
  GAS19_28795 (OtsA) [QGA41367.1]
  GAS19_12720 (OtsA) [QGA38394.1]
GT21
  GAS19_12665 [QGA38384.1]
  GAS19_21260 [QGA40101.1]
GT28
  GAS19_15495 (MurG) [QGA38895.1]
GT30
  GAS19_14045 [QGA38620.1]
GT41
  GAS19_00625 [QGA36331.1]
GT51
  GAS19_15220 (MtgA) [QGA38844.1]
  GAS19_06625 [QGA37360.1]
  GAS19_25765 (PbpC) [QGA40855.1]
  GAS19_01355 [QGA36459.1]
GT60
  GAS19_20225 [QGA39929.1]
GT83
  GAS19_07090 [QGA37437.1]
GT104
  GAS19_12810 (EarP) [QGA38406.1]
GT107+GT107
  GAS19_14555 [QGA38716.1]
GT119
  GAS19_15500 (FtsW) [QGA38896.1]
  GAS19_17140 (RodA) [QGA39183.1]
GT121
  GAS19_04525 [QGA37007.1]
GT140
  GAS19_04105 [QGA36944.1]
GTnc
  GAS19_14125 [QGA38636.1]
  GAS19_07515 [QGA37509.1]
  GAS19_27750 [QGA41187.1]
  GAS19_04530 [QGA37008.1]
CE4
  GAS19_06555 (PuuE) [QGA37348.1]
CE8
  GAS19_17590 [QGA39467.1]
CE9
  GAS19_02000 (NagA) [QGA39242.1]
CE11
  GAS19_14475 [QGA38703.1]
  GAS19_15460 [QGA38888.1]
CBM32+GH29+CBM13
  GAS19_22195 [QGA41452.1]
CBM48+GH13
  GAS19_23100 (GlgX) [QGA41467.1]
  GAS19_27315 (TreZ) [QGA41120.1]
  GAS19_27310 (GlgX) [QGA41119.1]
  GAS19_27305 (GlgB) [QGA41118.1]
CBM50
  GAS19_11695 [QGA38212.1]
  GAS19_07240 [QGA39317.1]
  GAS19_23405 [QGA40461.1]
  GAS19_25000 [QGA40725.1]
CBM50+GH24
  GAS19_08275 [QGA37642.1]

The entry described above is Burkholderia glumae GX.